Staphyloxanthin biosynthesis in Chitinophaga rupis

Class: Carotenoid biosynthesis. Proteins placed by automatic annotation (unreviewed entries).

Other members. Genes: SAMN04488505_1021081 (A0A1H7SYR7)
